Glycerol degradation via glycerol kinase pathway in Methylocystis heyeri

Class: Polyol metabolism. Proteins placed by automatic annotation (unreviewed entries).

Sub-pathway: sn-glycerol 3-phosphate from glycerol
Step 1 of 1: glycerol kinase (EC 2.7.1.30). Genes: glpK (H2LOC_011490, A0A6B8KH11)
  glycerol + ATP = sn-glycerol 3-phosphate + ADP + H(+) [RHEA:21644]
